Organism: Aquitalea magnusonii. Proteins placed by automatic annotation (unreviewed entries).

Member: pyruvate, water dikinase (EC 2.7.9.2). Genes: DFR38_11717 (A0A318J5U2), DLM_3159 (A0A3G9GP31)
  pyruvate + ATP + H2O = phosphoenolpyruvate + AMP + phosphate + 2 H(+) [RHEA:11364]
Member: glucose-6-phosphate isomerase (EC 5.3.1.9). Genes: pgi (DFR38_103212, A0A318JIW2), pgi (DFR38_10246, A0A318JPS3), pgi (DLM_1984, A0A3G9GCK1), pgi (DLM_4150, A0A3G9GK27)
  alpha-D-glucose 6-phosphate = beta-D-fructose 6-phosphate [RHEA:11816]
Member: triose-phosphate isomerase (EC 5.3.1.1). Genes: tpiA (DFR38_113100, A0A318JCC7), tpiA (DLM_0047, A0A3G9G809)
  D-glyceraldehyde 3-phosphate = dihydroxyacetone phosphate [RHEA:18585]

Pathway: gluconeogenesis (carbohydrate biosynthesis) in Aquitalea magnusonii.
